Endocytosis - Amborella trichopoda
KEGG pathway atr04144
Organism: Amborella trichopoda (Eukaryotes > Plants > Basal angiosperms > Amborella family)
Projected from a reference pathway through KEGG orthologs, so not all of it need apply to this organism.
Class: Cellular Processes > Transport and catabolism

## Interactions and regulation (reference wiring, genes placed by orthology)
- 18434255 [CHMP5]/18444409 [CHMP5] binds SKD1.
- SKD1 binds EXT-LIKE.
- 18430169 [CHMP7] binds 18428269 [CHMP4A_B]/18432478 [CHMP4A_B]/18443508 [CHMP4A_B].
- 18428269 [CHMP4A_B]/18432478 [CHMP4A_B]/18443508 [CHMP4A_B] binds 18442300 [PDCD6IP].
- VPS46.2/18446232 [CHMP1] binds the complex of SKD1 + EXT-LIKE and VPS2.1/18427281 [CHMP2B].

## Genes
- PIP5K9 (18425434): phosphatidylinositol 4-phosphate 5-kinase 9 isoform X1 [K00889; EC 2.7.1.68]
- 18425595: phosphatidylinositol 4-phosphate 5-kinase 7 isoform X2 [K00889; EC 2.7.1.68]
- 18429019: phosphatidylinositol 4-phosphate 5-kinase 1 [K00889; EC 2.7.1.68]
- 18437515: phosphatidylinositol 4-phosphate 5-kinase 6 [K00889; EC 2.7.1.68]
- PLDDELTA (18424181): phospholipase D delta [K01115; EC 3.1.4.4]
- 18431481: phospholipase D zeta 1 [K01115; EC 3.1.4.4]
- 18431892: phospholipase D alpha 1 [K01115; EC 3.1.4.4]
- PLDEPSILON (18435131): phospholipase D alpha 4 isoform X1 [K01115; EC 3.1.4.4]
- 18447816: phospholipase D gamma 1 [K01115; EC 3.1.4.4]
- 18448359: phospholipase D delta [K01115; EC 3.1.4.4]
- 18433102: dynamin-2A [K01528; EC 3.6.5.5]
- 18433494: clathrin heavy chain 2 [K04646]
- 18441470: AP-2 complex subunit alpha-1 [K11824]
- 18437453: AP-2 complex subunit mu [K11826]
- 18448269: AP-2 complex subunit sigma isoform X1 [K11827]
- 18436072: epsin-3 [K12471]
- 18443504: clathrin interactor EPSIN 1 [K12471]
- 18447170: ENTH domain-containing protein C794.11c [K12471]
- 18995820: clathrin interactor EPSIN 2 [K12471]
- ERD7 (18446575): protein EARLY-RESPONSIVE TO DEHYDRATION 7, chloroplastic isoform X1 [K19366]
- ARP2 (18434473): actin-related protein 2 isoform X2 [K17260]
- DIS1 (18441941): actin-related protein 3 [K18584]
- 18444169: actin-related protein 2/3 complex subunit 1A [K05757]
- 18433187: actin-related protein 2/3 complex subunit 2A [K05758]
- ARPC2B (18447326): actin-related protein 2/3 complex subunit 2B [K05758]
- 18448964: actin-related protein 2/3 complex subunit 2A isoform X1 [K05758]
- ARPC3 (105420745): actin-related protein 2/3 complex subunit 3 isoform X1 [K05756]
- ARPC4 (18430675): actin-related protein 2/3 complex subunit 4 isoform X1 [K05755]
- 18428231: actin-related protein 2/3 complex subunit 5A [K05754]
- 18421799: heat shock 70 kDa protein 5 [K03283]
- 18426511: heat shock cognate 70 kDa protein 2 [K03283]
- 18448346: stromal 70 kDa heat shock-related protein, chloroplastic [K03283]
- 18441536: WASH complex subunit 4 isoform X1 [K18465]
- 18434282: WASH complex subunit 5 isoform X1 [K18464]
- 18434621: WASH complex subunit 3 isoform X2 [K18463]
- CPA (18430318): F-actin-capping protein subunit alpha [K10364]
- CPB (18422399): probable F-actin-capping protein subunit beta isoform X1 [K10365]
- MAG1 (18422411): vacuolar protein sorting-associated protein 29 [K18467]
- 18427309: vacuolar protein sorting-associated protein 26B [K18466]
- VPS35B (18444749): vacuolar protein sorting-associated protein 35B isoform X2 [K18468]
- 18432152: AMSH-like ubiquitin thioesterase 1 isoform X1 [K11866; EC 3.4.19.12]
- 18434864: AMSH-like ubiquitin thioesterase 3 [K11866; EC 3.4.19.12]
- 18445101: AMSH-like ubiquitin thioesterase 3 [K11866; EC 3.4.19.12]
- 18426606: ras-related protein Rab7 [K07897; EC 3.6.5.2]
- 18431991: ras-related protein Rab7 isoform X1 [K07897; EC 3.6.5.2]
- 18445846: ras-related protein Rab7 isoform X1 [K07897; EC 3.6.5.2]
- 18429553: protein ELC-like [K12183]
- 18444983: protein ELC-like [K12183]
- 18444984: protein ELC-like [K12183]
- 18427577: vacuolar protein sorting-associated protein 28 homolog 2 [K12184]
- 18424089: vacuolar protein-sorting-associated protein 37 homolog 2 [K12185]
- VPS37-1 (18426789): vacuolar protein-sorting-associated protein 37 homolog 1 [K12185]
- VPS22 (18448191): vacuolar protein sorting-associated protein 22 homolog 1 [K12188]
- 18425239: vacuolar protein sorting-associated protein 36 [K12190]
- VPS25 (18430171): vacuolar protein sorting-associated protein 25 [K12189]
- 18445292: vacuolar protein sorting-associated protein 20 homolog 2 [K12195]
- 18428269: vacuolar protein sorting-associated protein 32 homolog 1 [K12194]
- 18432478: vacuolar protein sorting-associated protein 32 homolog 1 [K12194]
- 18443508: LOW QUALITY PROTEIN: vacuolar protein sorting-associated protein 32 homolog 2-like [K12194]
- VPS24.1 (18441108): vacuolar protein sorting-associated protein 24 homolog 1 [K12193]
- VPS2.1 (18436033): vacuolar protein sorting-associated protein 2 homolog 1 [K12191]
- 18427281: vacuolar protein sorting-associated protein 2 homolog 2 [K12192]
- 18430169: charged multivesicular body protein 7 isoform X1 [K15053]
- SKD1 (18438336): protein SUPPRESSOR OF K(+) TRANSPORT GROWTH DEFECT 1 isoform X1 [K12196]
- EXT-LIKE (18429709): protein HOMOLOG OF MAMMALIAN LYST-INTERACTING PROTEIN 5 [K12199]
- VPS46.2 (18443697): ESCRT-related protein CHMP1B [K12197]
- 18446232: ESCRT-related protein CHMP1B [K12197]
- 18434255: charged multivesicular body protein 5 [K12198]
- 18444409: charged multivesicular body protein 5-like isoform X1 [K12198]
- 18442300: ALG-2 interacting protein X [K12200]
- 18447665: maspardin isoform X2 [K19367]
- SNX1 (18441279): sorting nexin 1 isoform X1 [K17917]
- 18425540: ras-related protein RABF2b isoform X2 [K07887]
- ARA6 (18426489): ras-related protein RABF1 [K07887]
- 18443104: ras-related protein RHN1 [K07887]
- 18445622: ras-related protein RHN1 [K07887]
- 18424882: EH domain-containing protein 1 [K12483]
- VPS45 (18445253): vacuolar protein sorting-associated protein 45 homolog isoform X2 [K12479]
- 18438330: ras-related protein RABE1a [K07901]
- 18425615: ras-related protein RIC2 [K07904]
- 18427386: ras-related protein RABA1f [K07904]
- 18440224: ras-related protein Rab2BV [K07904]
- 18442259: ras-related protein RABA1f [K07904]
- 18448483: ras-related protein RABA2a [K07904]
- 18448883: ras-related protein RABA2a [K07904]
- AGD5 (18431620): probable ADP-ribosylation factor GTPase-activating protein AGD5 [K12486]
- 18435910: ADP-ribosylation factor GTPase-activating protein AGD12 isoform X1 [K12486]
- 18437527: probable ADP-ribosylation factor GTPase-activating protein AGD5 isoform X2 [K12486]
- 18444622: probable ADP-ribosylation factor GTPase-activating protein AGD11 [K12486]
- SFC (18434402): ADP-ribosylation factor GTPase-activating protein AGD3 isoform X1 [K12489]
- 18437657: ADP-ribosylation factor GTPase-activating protein AGD4 isoform X1 [K12489]
- 18436330: probable ADP-ribosylation factor GTPase-activating protein AGD6 [K12492]
- 18429240: probable ADP-ribosylation factor GTPase-activating protein AGD8 [K12493]
- 18439738: brefeldin A-inhibited guanine nucleotide-exchange protein 1 [K18442]
- 18441512: brefeldin A-inhibited guanine nucleotide-exchange protein 2 [K18442]
- GN (18429558): ARF guanine-nucleotide exchange factor GNOM [K18443]
- GNL2 (18436789): ARF guanine-nucleotide exchange factor GNL2 [K18443]
- ARFA1B (18430511): ADP-ribosylation factor 2 [K07937]
- 18431412: ADP-ribosylation factor 2 [K07937]
- 18432242: ADP-ribosylation factor 2 [K07937]
- 18433879: ADP-ribosylation factor 2 [K07937]
- 18443881: ADP-ribosylation factor [K07937]
